Organism: Simkaniaceae bacterium, genome GCA_018399055.1 (Chlamydiota); 5 of 16 orthologous groups of one pathway present.

- RpoA, DNA-directed RNA polymerase, alpha subunit/40 kD subunit (COG0202): KFB95_09580 (QVL55538.1, 366 aa)
- RpoB, DNA-directed RNA polymerase, beta subunit/140 kD subunit (COG0085): KFB95_07230 (QVL55104.1, 1255 aa)
- RpoC, DNA-directed RNA polymerase, beta' subunit/160 kD subunit (COG0086): KFB95_07225 (QVL55103.1, 1388 aa)
- RpoD, DNA-directed RNA polymerase, sigma subunit (sigma70/sigma32) (COG0568): KFB95_01510 (QVL55909.1, 554 aa)
- RpoN, DNA-directed RNA polymerase specialized sigma subunit, sigma54 homolog (COG1508): KFB95_00190 (QVL55659.1, 413 aa)
Not found in this genome: RpoE (COG1595), RpoE (COG3343), RpoEps (COG5503), RpoF (COG1460), RpoZ (COG1758), FliA (COG1191), RPB5 (COG2012), RPB7 (COG1095), RPB9 (COG1594), RPB11 (COG1761), RPC10 (COG1996)

Pathway or system: RNA polymerase.
